# ZDBF2
Organism: Homo sapiens
Evidence: text mining, prediction, high-throughput screens or automatic expansion of pathway diagrams; not curated as such by hand
Identifier: Q9HCK1
Protein name: DBF4-type zinc finger-containing protein 2

Text-mined or predicted regulation:
HIF1A (Hypoxia-inducible factor 1-alpha) regulates transcription of ZDBF2 [HTRIdb, PAZAR, DoRothEA confidence D; PMID 19828020]
Transcription factors without a cited paper, each regulates transcription of ZDBF2: CTCF, FOXA1, GATA2, HNF4A, SOX2, TAL1, TFAP2C [PAZAR, DoRothEA confidence D]; PCGF2 [ReMap, DoRothEA confidence D]

Intercellular roles and location: intracellular